A KEGG organism pathway
Organism: Gambusia affinis (western mosquitofish) (Eukaryotes > Animals > Fishes > other Teleostei)
Projected from a reference pathway through KEGG orthologs, so not all of it need apply to this organism.

Interactions and regulation (reference wiring, genes placed by orthology):
* nfs1 activates 122822226 [TST]/122822228 [TST]/122830321 [TST].
* 122822226 [TST]/122822228 [TST]/122830321 [TST] activates mocs3.
* ctu1 activates ctu2.
* nfs1 activates mocs3.
* urm1 activates mocs3.
* 122847091 [MOCS2B] binds mocs3 and mocs2.

Genes:
* 122822226: 3-mercaptopyruvate sulfurtransferase-like [K01011; EC 2.8.1.1, 2.8.1.2]
* 122822228: LOW QUALITY PROTEIN: 3-mercaptopyruvate sulfurtransferase-like [K01011; EC 2.8.1.1, 2.8.1.2]
* 122830321: 3-mercaptopyruvate sulfurtransferase-like [K01011; EC 2.8.1.1, 2.8.1.2]
* 122847091: molybdopterin synthase catalytic subunit [K03635; EC 2.8.1.12]
* nfs1 (122833652): cysteine desulfurase, mitochondrial [K04487; EC 2.8.1.7]
* mocs3 (122846537): adenylyltransferase and sulfurtransferase MOCS3 [K11996; EC 2.7.7.80, 2.8.1.11]
* urm1 (122819282): ubiquitin-related modifier 1 [K12161]
* ctu1 (122828199): cytoplasmic tRNA 2-thiolation protein 1 [K14168; EC 2.7.7.-]
* ctu2 (122842469): cytoplasmic tRNA 2-thiolation protein 2 [K14169]
* mocs2 (122847092): molybdopterin synthase sulfur carrier subunit [K21232]

The pathway described above: Sulfur relay system - Gambusia affinis (western mosquitofish)
KEGG pathway gaf04122
Class: Genetic Information Processing > Folding, sorting and degradation
